Cysteine and methionine metabolism - Monoraphidium neglectum
KEGG pathway mng00270
Organism: Monoraphidium neglectum (Eukaryotes > Plants > Green algae > Chlorophyceae)
The steps and any description are KEGG's general ones. This genome's genes are matched to them by orthology.
Class: Metabolism > Amino acid metabolism

[Methionine salvage pathway (module M00034, complete in this genome)]
1. L-Methionine => S-Adenosyl-L-methionine. Orthophosphate + Diphosphate + S-Adenosyl-L-methionine <=> ATP + L-Methionine + H2O (R00177, EC 2.5.1.6). Catalysed by S-adenosylmethionine synthetase: MNEG_1282.
2. S-Adenosyl-L-methionine => S-Adenosylmethioninamine. S-Adenosyl-L-methionine + H+ <=> S-Adenosylmethioninamine + CO2 (R00178, EC 4.1.1.50). Catalysed by S-adenosylmethionine decarboxylase: MNEG_10773.
3. S-Adenosylmethioninamine => 5'-Methylthioadenosine. S-Adenosylmethioninamine + Putrescine <=> 5'-Methylthioadenosine + Spermidine (R01920, EC 2.5.1.16). Catalysed by spermidine synthase: MNEG_11608.
4. 5'-Methylthioadenosine => 5-Methylthio-D-ribose. 5'-Methylthioadenosine + H2O <=> Adenine + 5-Methylthio-D-ribose (R01401, EC 3.2.2.16). Catalysed by 5'-methylthioadenosine nucleosidase: MNEG_14105.
5. 5-Methylthio-D-ribose => S-Methyl-5-thio-D-ribose 1-phosphate. ATP + 5-Methylthio-D-ribose <=> ADP + S-Methyl-5-thio-D-ribose 1-phosphate (R04143, EC 2.7.1.100). Catalysed by 5-methylthioribose kinase: MNEG_4564.
6. S-Methyl-5-thio-D-ribose 1-phosphate <=> S-Methyl-5-thio-D-ribulose 1-phosphate (R04420, EC 5.3.1.23). Catalysed by methylthioribose-1-phosphate isomerase: MNEG_3269.
7. S-Methyl-5-thio-D-ribulose 1-phosphate => 2,3-Diketo-5-methylthiopentyl-1-phosphate. S-Methyl-5-thio-D-ribulose 1-phosphate <=> 2,3-Diketo-5-methylthiopentyl-1-phosphate + H2O (R07392, EC 4.2.1.109). Catalysed by methylthioribulose 1-phosphate dehydratase / enolase-phosphatase E1: MNEG_7901.
8. 2,3-Diketo-5-methylthiopentyl-1-phosphate => 2-Hydroxy-3-keto-5-methylthiopentenyl-1-phosphate. Reaction R07393. No gene is listed for this step.
9. 2-Hydroxy-3-keto-5-methylthiopentenyl-1-phosphate => 1,2-Dihydroxy-5-(methylthio)pent-1-en-3-one. Reaction R07394. No gene is listed for this step.
  Alternative to steps 8-9: 2,3-Diketo-5-methylthiopentyl-1-phosphate => 1,2-Dihydroxy-5-(methylthio)pent-1-en-3-one. 2,3-Diketo-5-methylthiopentyl-1-phosphate + H2O <=> 1,2-Dihydroxy-5-(methylthio)pent-1-en-3-one + Orthophosphate (R07395, EC 3.1.3.77). Catalysed by methylthioribulose 1-phosphate dehydratase / enolase-phosphatase E1: MNEG_7901.
10. 1,2-Dihydroxy-5-(methylthio)pent-1-en-3-one => 4-Methylthio-2-oxobutanoic acid. 1,2-Dihydroxy-5-(methylthio)pent-1-en-3-one + Oxygen <=> 4-Methylthio-2-oxobutanoic acid + Formate (R07364, EC 1.13.11.54). Catalysed by 1,2-dihydroxy-3-keto-5-methylthiopentene dioxygenase: MNEG_8319.
11. 4-Methylthio-2-oxobutanoic acid => L-Methionine. Reaction R07396 or R12507. No gene is listed for this step.

[Methionine biosynthesis, aspartate => homoserine => methionine (module M00017, partly present)]
1. L-Aspartate => 4-Phospho-L-aspartate. Reaction R00480. No gene is listed for this step.
2. 4-Phospho-L-aspartate => L-Aspartate 4-semialdehyde. L-Aspartate 4-semialdehyde + Orthophosphate + NADP+ <=> 4-Phospho-L-aspartate + NADPH + H+ (R02291, EC 1.2.1.11). Catalysed by aspartate-semialdehyde dehydrogenase: MNEG_5537.
3. L-Aspartate 4-semialdehyde <=> L-Homoserine. L-Homoserine + NAD+ <=> L-Aspartate 4-semialdehyde + NADH + H+ (R01773, EC 1.1.1.3). Catalysed by homoserine dehydrogenase: MNEG_3706. Alternatively: L-Homoserine + NADP+ <=> L-Aspartate 4-semialdehyde + NADPH + H+ (R01775, EC 1.1.1.3). Catalysed by homoserine dehydrogenase: MNEG_3706.
4. L-Homoserine <=> O-Succinyl-L-homoserine. Reaction R01777. No gene is listed for this step.
5. O-Succinyl-L-homoserine => L-Cystathionine. Reaction R03260. No gene is listed for this step.
6. From the product of step 3: L-Homoserine => O-Phospho-L-homoserine. ATP + L-Homoserine <=> ADP + O-Phospho-L-homoserine (R01771, EC 2.7.1.39). Catalysed by homoserine kinase: MNEG_0433.
7. O-Phospho-L-homoserine => L-Cystathionine. Reaction R13363. No gene is listed for this step.
8. L-Cystathionine => L-Homocysteine. L-Cystathionine + H2O <=> L-Homocysteine + Ammonia + Pyruvate (R01286, EC 4.4.1.13). Catalysed by cysteine-S-conjugate beta-lyase: MNEG_13040.
9. L-Homocysteine => L-Methionine. 5-Methyltetrahydrofolate + L-Homocysteine <=> Tetrahydrofolate + L-Methionine (R00946, EC 2.1.1.13). Catalysed by 5-methyltetrahydrofolate--homocysteine methyltransferase: MNEG_8727, MNEG_8728. Alternatively: 5-Methyltetrahydropteroyltri-L-glutamate + L-Homocysteine <=> Tetrahydropteroyltri-L-glutamate + L-Methionine (R04405, EC 2.1.1.14). Catalysed by 5-methyltetrahydropteroyltriglutamate--homocysteine methyltransferase: MNEG_0007.

[Methionine degradation (module M00035, partly present)]
1. L-Methionine => S-Adenosyl-L-methionine. Reaction R00177 (MNEG_1282), as in step 1 of module M00034.
2. S-Adenosyl-L-methionine => S-Adenosyl-L-homocysteine. S-Adenosyl-L-methionine + DNA cytosine <=> S-Adenosyl-L-homocysteine + 5-Methylcytosine in DNA (R04858, EC 2.1.1.37). Catalysed by DNA (cytosine-5)-methyltransferase 1: MNEG_7465.
3. S-Adenosyl-L-homocysteine => L-Homocysteine. S-Adenosyl-L-homocysteine + H2O <=> Adenosine + L-Homocysteine (R00192, EC 3.13.2.1). Catalysed by adenosylhomocysteinase: MNEG_2788.
4. L-Serine + L-Homocysteine => L-Cystathionine. Reaction R01290. No gene is listed for this step.

[Further reactions]
  S-Adenosyl-L-methionine => 1-Aminocyclopropane-1-carboxylate. S-Adenosyl-L-methionine <=> 1-Aminocyclopropane-1-carboxylate + 5'-Methylthioadenosine (R00179, EC 4.4.1.14). Catalysed by 1-aminocyclopropane-1-carboxylate synthase: MNEG_8138.
  L-Serine <=> O-Acetyl-L-serine. L-Serine + Acetyl-CoA <=> O-Acetyl-L-serine + CoA (R00586, EC 2.3.1.30). Catalysed by serine O-acetyltransferase: MNEG_12018, MNEG_3031, MNEG_3253, MNEG_7081.
  1,2-Dihydroxy-5-(methylthio)pent-1-en-3-one => 3-(Methylthio)propanoate. 1,2-Dihydroxy-5-(methylthio)pent-1-en-3-one + Oxygen <=> 3-(Methylthio)propanoate + Formate + CO (R07363, EC 1.13.11.53). Catalysed by 1,2-dihydroxy-3-keto-5-methylthiopentene dioxygenase: MNEG_8319.
  2-Oxobutanoate <=> (S)-2-Aminobutanoate. (S)-2-Aminobutanoate + 2-Oxoglutarate <=> 2-Oxobutanoate + L-Glutamate (R10991, EC 2.6.1.42). Catalysed by branched-chain amino acid aminotransferase: MNEG_14696.
  (S)-2-Aminobutanoate => gamma-L-Glutamyl-L-2-aminobutyrate. ATP + L-Glutamate + (S)-2-Aminobutanoate <=> ADP + Orthophosphate + gamma-L-Glutamyl-L-2-aminobutyrate (R10993, EC 6.3.2.2). Catalysed by glutamate---cysteine ligase: MNEG_13638.
  gamma-L-Glutamyl-L-2-aminobutyrate => Ophthalmate. ATP + gamma-L-Glutamyl-L-2-aminobutyrate + Glycine <=> ADP + Orthophosphate + Ophthalmate (R10994, EC 6.3.2.3). Catalysed by glutathione synthase: MNEG_13185.
  L-Cysteine <=> Pyruvate. L-Cysteine + H2O <=> Hydrogen sulfide + Pyruvate + Ammonia (R00782, EC 4.4.1.13). Catalysed by cysteine-S-conjugate beta-lyase: MNEG_13040.
  L-Cysteine => 3-Sulfino-L-alanine. L-Cysteine + Oxygen <=> 3-Sulfino-L-alanine (R00893, EC 1.13.11.20). Catalysed by cysteine dioxygenase: MNEG_8258.
  3-Sulfino-L-alanine => 3-Sulfinylpyruvate. 3-Sulfino-L-alanine + 2-Oxoglutarate <=> 3-Sulfinylpyruvate + L-Glutamate (R02619, EC 2.6.1.1). Catalysed by aspartate aminotransferase, chloroplastic: MNEG_2050; aspartate aminotransferase, cytoplasmic: MNEG_3068; aspartate aminotransferase, mitochondrial: MNEG_13466.
  Mercaptopyruvate => Pyruvate. Mercaptopyruvate + Thioredoxin <=> Hydrogen sulfide + Pyruvate + Thioredoxin disulfide (R03105, EC 2.8.1.2). Catalysed by thiosulfate/3-mercaptopyruvate sulfurtransferase: MNEG_11343.
  L-Cysteine <=> Mercaptopyruvate. L-Cysteine + 2-Oxoglutarate <=> Mercaptopyruvate + Glutamate (R00896, EC 2.6.1.1). Catalysed by aspartate aminotransferase, chloroplastic: MNEG_2050; aspartate aminotransferase, cytoplasmic: MNEG_3068; aspartate aminotransferase, mitochondrial: MNEG_13466.
  L-Cysteate <=> 3-Sulfopyruvate. L-Cysteate + 2-Oxoglutarate <=> 3-Sulfopyruvate + L-Glutamate (R02433, EC 2.6.1.1). Catalysed by aspartate aminotransferase, chloroplastic: MNEG_2050; aspartate aminotransferase, cytoplasmic: MNEG_3068; aspartate aminotransferase, mitochondrial: MNEG_13466.
  D-Cysteine => Pyruvate. D-Cysteine + H2O <=> Hydrogen sulfide + Ammonia + Pyruvate (R01874, EC 4.4.1.15). Catalysed by D-cysteine desulfhydrase: MNEG_12301.
  L-Cystine => Thiocysteine. L-Cystine + H2O <=> Pyruvate + Ammonia + Thiocysteine (R02408, EC 4.4.1.13). Catalysed by cysteine-S-conjugate beta-lyase: MNEG_13040.
  O-Phospho-L-serine <=> 3-Phosphonooxypyruvate. O-Phospho-L-serine + 2-Oxoglutarate <=> 3-Phosphonooxypyruvate + L-Glutamate (R04173, EC 2.6.1.52). Catalysed by phosphoserine aminotransferase: MNEG_10488.
  3-Phosphonooxypyruvate <=> 3-Phospho-D-glycerate. 3-Phospho-D-glycerate + NAD+ <=> 3-Phosphonooxypyruvate + NADH + H+ (R01513, EC 1.1.1.95). Catalysed by D-3-phosphoglycerate dehydrogenase / 2-oxoglutarate reductase: MNEG_10548, MNEG_13158.
  (2R)-3-Sulfolactate <=> 3-Sulfopyruvate. (2R)-3-Sulfolactate + NAD+ <=> 3-Sulfopyruvate + NADH + H+ (R07136, EC 1.1.1.37). Catalysed by malate dehydrogenase: MNEG_15954; malate dehydrogenase: MNEG_4763, MNEG_7251.

[Other genes on the map]
  MNEG_11061: cysteine synthase
  MNEG_11543: cysteine synthase
  MNEG_1440: cysteine synthase
  MNEG_3810: cysteine synthase
  MNEG_7491: cysteine synthase
  MNEG_3800: aromatic amino acid aminotransferase I [K00838; EC 2.6.1.57, 2.6.1.39, 2.6.1.27, 2.6.1.5]

[Modules complete in this genome]
  Cysteine biosynthesis, serine => cysteine (M00021)
  Methionine salvage pathway (M00034)
